Isoprenoid biosynthesis in Iodobacter ciconiae H11R3

Genome GCF_003952345.1 (Betaproteobacteria); 8 of 18 orthologous groups present.

- GpsA, Glycerol-3-phosphate dehydrogenase (COG0240; EC 1.1.1.94): EJO50_RS09270 (WP_125973557.1, 330 aa)
- Dxr, 1-deoxy-D-xylulose 5-phosphate reductoisomerase (COG0743; EC 1.1.1.267): EJO50_RS06355 (WP_206434504.1, 401 aa)
- IspA, Geranylgeranyl pyrophosphate synthase (COG0142; EC 2.5.1.10): EJO50_RS09465 (WP_125973629.1, 297 aa), EJO50_RS14640 (WP_233702108.1, 320 aa)
- IspD, 2-C-methyl-D-erythritol 4-phosphate cytidylyltransferase (COG1211; EC 2.7.7.60): EJO50_RS14760 (WP_125975422.1, 225 aa)
- IspE, 4-diphosphocytidyl-2-C-methyl-D-erythritol 2-phosphate synthase (COG1947; EC 2.7.1.148): EJO50_RS13315 (WP_233702084.1, 285 aa)
- IspF, 2-C-methyl-D-erythritol 2,4-cyclodiphosphate synthase (COG0245; EC 4.6.1.12): EJO50_RS14765 (WP_125975424.1, 157 aa)
- IspG, 4-hydroxy-3-methylbut-2-enyl diphosphate synthase IspG/GcpE (COG0821; EC 1.17.7.1;EC 1.17.7.3): EJO50_RS05750 (WP_125972306.1, 425 aa)
- IspH, 4-Hydroxy-3-methylbut-2-enyl diphosphate reductase IspH (COG0761; EC 1.17.7.4): EJO50_RS07790 (WP_206434480.1, 307 aa)
Not found in this genome: GlpA (COG0578), DAK1 (COG2376), GldA (COG0371), PksG (COG3425), HMG1 (COG1257), ERG12 (COG1577), ERG8 (COG3890), MVD1 (COG3407), Idi (COG1443), LldD (COG1304)
